Organism: Daucus carota
Source: MapMan bin assignment (PLAZA 5.0)

Genes assigned to this bin (1):
- DCAR_020640

MapMan bin: Lipid metabolism > fatty acid biosynthesis > fatty acid desaturation > electron supply > NADH:cytochrome-b5 reductase (CBR1)
Identifier: 5.1.7.1.1
Parent bin: Lipid metabolism > fatty acid biosynthesis > fatty acid desaturation > electron supply
